4-hydroxymandelate degradation in Hypericibacter adhaerens
Subsystem of Hypericibacter-adhaerens (paromita98/RECONSTRUCTION-OF-GENOME-SCALE-METABOLIC-MODEL), a genome-scale metabolic model of Hypericibacter adhaerens. It holds 7 reactions and 12 genes.

- H+ + Benzoylformate => CO2 + Benzaldehyde in the cytosol. benzoylformate carboxy-lyase (benzaldehyde-forming) (EC 4.1.1.7), no gene assigned.
- H+ + 4-Hydroxybenzoylformate => CO2 + p-Hydroxybenzaldehyde in the cytosol. 4-Hydroxybenzoylformate carboxy-lyase (EC 4.1.1.7), no gene assigned.
- H2O + NAD + p-Hydroxybenzaldehyde <=> 2 H+ + NADH + 4-Hydroxybenzoate in the cytosol. 4-hydroxybenzaldehyde:NAD+ oxidoreductase (EC 1.2.1.28), encoded by NZ_CP042582_1_1089426_1090826 or NZ_CP042582_1_1991509_1992978 or NZ_CP042582_1_2425901_2427379 or NZ_CP042582_1_2951459_2949939 or NZ_CP042582_1_2965602_2967047 or NZ_CP042582_1_3361467_3360052 or NZ_CP042582_1_4032008_4030560 or NZ_CP042582_1_4076537_4075089 or NZ_CP042582_1_5062158_5063603 or NZ_CP042582_1_5355824_5357293 or NZ_CP042582_1_714560_713142 or NZ_CP042582_1_716219_714801.
- H+ + O2 + NADPH + 4-Hydroxybenzoate => H2O + NADP + Protocatechuate in the cytosol. 4-hydroxybenzoate,NADPH:oxygen oxidoreductase (3-hydroxylating) (EC 1.14.13.2), no gene assigned.
- (S)-Mandelate <=> (R)-Mandelate in the cytosol. mandelate racemase (EC 5.1.2.2), no gene assigned.
- (S)-4-Hydroxymandelate <=> (R)-4-Hydroxymandelate in the cytosol. (S)-4-Hydroxymandelate racemase (EC 5.1.2.2), no gene assigned.
- H2O + NAD + 3-Hydroxybenzaldehyde <=> 2 H+ + NADH + 3-Hydroxybenzoate in the cytosol. 3-hydroxybenzaldehyde:NAD+ oxidoreductase (EC 1.2.1.28), encoded by NZ_CP042582_1_1089426_1090826 or NZ_CP042582_1_1991509_1992978 or NZ_CP042582_1_2425901_2427379 or NZ_CP042582_1_2951459_2949939 or NZ_CP042582_1_2965602_2967047 or NZ_CP042582_1_3361467_3360052 or NZ_CP042582_1_4032008_4030560 or NZ_CP042582_1_4076537_4075089 or NZ_CP042582_1_5062158_5063603 or NZ_CP042582_1_5355824_5357293 or NZ_CP042582_1_714560_713142 or NZ_CP042582_1_716219_714801.